Amino acid metabolism > biosynthesis > glutamate family > glutamate-derived amino acids > arginine > argininosuccinate lyase
Miscanthus sinensis, MapMan bin assignment (PLAZA 5.0)

Identifier: 4.1.1.1.2.4
Parent bin: Amino acid metabolism > biosynthesis > glutamate family > glutamate-derived amino acids > arginine

Genes assigned to this bin (2):
- Misin01G378500
- Misin02G369900
